Tyrosine metabolism - Pleuronectes platessa (European plaice)
KEGG pathway pplt00350
Organism: Pleuronectes platessa (European plaice) (Eukaryotes > Animals > Fishes > other Teleostei)
Genes are placed on KEGG's reference pathway by orthology. The organism may not use every step.
Class: Metabolism > Amino acid metabolism

Tyrosine degradation, tyrosine => homogentisate (module M00044, complete in this genome)
1. L-Tyrosine => 3-(4-Hydroxyphenyl)pyruvate. L-Tyrosine + 2-Oxoglutarate <=> 3-(4-Hydroxyphenyl)pyruvate + L-Glutamate (R00734, EC 2.6.1.1, 2.6.1.5). Catalysed by tyrosine aminotransferase: tat (128444147); aspartate aminotransferase, cytoplasmic: 128436946, got1l1 (128437982), got1 (128453544); aspartate aminotransferase, mitochondrial: got2b (128438954). Alternatively: L-Tyrosine + H2O + Oxygen <=> 3-(4-Hydroxyphenyl)pyruvate + Ammonia + Hydrogen peroxide (R00729, EC 1.4.3.2). Catalysed by L-amino-acid oxidase: 128430057, 128430058, 128430059, 128430061, 128430522, il4i1 (128439603).
2. 3-(4-Hydroxyphenyl)pyruvate => Homogentisate. 3-(4-Hydroxyphenyl)pyruvate + Oxygen <=> Homogentisate + CO2 (R02521, EC 1.13.11.27). Catalysed by 4-hydroxyphenylpyruvate dioxygenase: hpdb (128438585), hpda (128457311).
3. Homogentisate => 4-Maleylacetoacetate. Homogentisate + Oxygen <=> 4-Maleylacetoacetate (R02519, EC 1.13.11.5). Catalysed by homogentisate 1,2-dioxygenase: hgd (128425817).
4. 4-Maleylacetoacetate <=> 4-Fumarylacetoacetate (R03181, EC 5.2.1.2). Catalysed by maleylacetoacetate isomerase: gstz1 (128451171).
5. 4-Fumarylacetoacetate => Acetoacetate + Fumarate. Acetoacetate + Fumarate <=> 4-Fumarylacetoacetate + H2O (R01364, EC 3.7.1.2). Catalysed by fumarylacetoacetase: fah (128439740).

Catecholamine biosynthesis, tyrosine => dopamine => noradrenaline => adrenaline (module M00042, complete in this genome)
1. L-Tyrosine => 3,4-Dihydroxy-L-phenylalanine. L-Tyrosine + Oxygen <=> 3,4-Dihydroxy-L-phenylalanine + H2O (R00731, EC 1.14.18.1). Catalysed by tyrosinase: tyr (128440257). Alternatively: Tetrahydrobiopterin + L-Tyrosine + Oxygen <=> 3,4-Dihydroxy-L-phenylalanine + Dihydrobiopterin + H2O (R01815, EC 1.14.16.2). Catalysed by tyrosine 3-monooxygenase: th2 (128428671), th (128444550).
2. 3,4-Dihydroxy-L-phenylalanine => Dopamine. 3,4-Dihydroxy-L-phenylalanine <=> Dopamine + CO2 (R02080, EC 4.1.1.28). Catalysed by aromatic-L-amino-acid/L-tryptophan decarboxylase: ddc (128449470).
3. Dopamine => L-Noradrenaline. Dopamine + 2 Ascorbate + Oxygen <=> L-Noradrenaline + 2 Monodehydroascorbate + H2O (R02535, EC 1.14.17.1). Catalysed by dopamine beta-monooxygenase: dbh (128424550).
4. L-Noradrenaline => L-Adrenaline. S-Adenosyl-L-methionine + L-Noradrenaline <=> S-Adenosyl-L-homocysteine + L-Adrenaline (R02533, EC 2.1.1.28). Catalysed by phenylethanolamine N-methyltransferase: 128426754, 128427406.

Thyroid hormone biosynthesis, tyrosine => triiodothyronine/thyroxine (module M00043, complete in this genome)
1. L-Tyrosine => 3-Iodo-L-tyrosine. Hydroiodic acid + 3-Iodo-L-tyrosine <=> Iodine + L-Tyrosine (R03539, EC 1.11.1.8). Catalysed by thyroid peroxidase: epx (128444133), tpo (128450360).
2. 3-Iodo-L-tyrosine => 3,5-Diiodo-L-tyrosine. Hydroiodic acid + 3,5-Diiodo-L-tyrosine <=> 3-Iodo-L-tyrosine + Iodine (R03973, EC 1.11.1.8). Catalysed by thyroid peroxidase: epx, tpo.
3. 3,5-Diiodo-L-tyrosine => Triiodothyronine. 3-Iodo-L-tyrosine + 3,5-Diiodo-L-tyrosine + Hydrogen peroxide <=> Triiodothyronine + Dehydroalanine + 2 H2O (R03953, EC 1.11.1.8). Catalysed by thyroid peroxidase: epx, tpo.
4. From the product of step 2: 3,5-Diiodo-L-tyrosine => Thyroxine. 2 3,5-Diiodo-L-tyrosine + Hydrogen peroxide <=> Thyroxine + Dehydroalanine + 2 H2O (R03208, EC 1.11.1.8). Catalysed by thyroid peroxidase: epx, tpo.

Further reactions
- 3,4-Dihydroxyphenylacetaldehyde => 3,4-Dihydroxyphenylacetate. 3,4-Dihydroxyphenylacetaldehyde + NAD+ + H2O <=> 3,4-Dihydroxyphenylacetate + NADH + H+ (R03300, EC 1.2.1.5). Catalysed by aldehyde dehydrogenase (NAD(P)+): aldh3b4 (128438267), aldh3b1 (128458649).
- 3,4-Dihydroxyphenylacetate => Homovanillate. S-Adenosyl-L-methionine + 3,4-Dihydroxyphenylacetate <=> S-Adenosyl-L-homocysteine + Homovanillate (R03304, EC 2.1.1.6). Catalysed by catechol O-methyltransferase: tomt (128440742), 128446128, comtb (128460582).
- 3,4-Dihydroxyphenylacetaldehyde => 3,4-Dihydroxyphenylacetate. 3,4-Dihydroxyphenylacetaldehyde + NADP+ + H2O <=> 3,4-Dihydroxyphenylacetate + NADPH + H+ (R03302, EC 1.2.1.5). Catalysed by aldehyde dehydrogenase (NAD(P)+): aldh3b4, aldh3b1.
- L-Dopachrome <=> 5,6-Dihydroxyindole-2-carboxylate (R03673, EC 5.3.3.12). Catalysed by dopachrome tautomerase: dct (128456052).
- 5,6-Dihydroxyindole-2-carboxylate => 5,6-Indolequinone-2-carboxylic acid. 2 5,6-Dihydroxyindole-2-carboxylate + Oxygen <=> 2 5,6-Indolequinone-2-carboxylic acid + 2 H2O (R08965, EC 1.14.18.-). Catalysed by tyrosinase-related protein 1: 128429889, tyrp1b (128437015).
- 5,6-Dihydroxyindole => Indole-5,6-quinone. 2 5,6-Dihydroxyindole + Oxygen <=> 2 Indole-5,6-quinone + 2 H2O (R04884, EC 1.14.18.1). Catalysed by tyrosinase: tyr.
- L-Tyrosine => Tyramine. L-Tyrosine <=> Tyramine + CO2 (R00736, EC 4.1.1.28). Catalysed by aromatic-L-amino-acid/L-tryptophan decarboxylase: ddc.
- Tyramine => 4-Hydroxyphenylacetaldehyde. Tyramine + H2O + Oxygen <=> 4-Hydroxyphenylacetaldehyde + Ammonia + Hydrogen peroxide (R02382, EC 1.4.3.4). Catalysed by monoamine oxidase: si:ch211-127i16.2 (128425313), maoa (128456350).
- 4-Hydroxyphenylacetaldehyde <=> 4-Hydroxyphenylacetate. 4-Hydroxyphenylacetaldehyde + NAD+ + H2O <=> 4-Hydroxyphenylacetate + NADH + H+ (R02695, EC 1.2.1.5). Catalysed by aldehyde dehydrogenase (NAD(P)+): aldh3b4, aldh3b1.
- 3-Fumarylpyruvate => Pyruvate + Fumarate. 3-Fumarylpyruvate + H2O <=> Fumarate + Pyruvate (R01085, EC 3.7.1.5). Catalysed by acylpyruvate hydrolase: fahd1 (128458694).
- Gentisate aldehyde => 2,5-Dihydroxybenzoate. 2,5-Dihydroxybenzoate + Hydrogen peroxide <=> Gentisate aldehyde + Oxygen + H2O (R02657, EC 1.2.3.1). Catalysed by aldehyde oxidase: aox5 (128430774), aox6 (128431041).
- 4-Hydroxyphenylacetaldehyde <=> 4-Hydroxyphenylacetate. 4-Hydroxyphenylacetaldehyde + NADP+ + H2O <=> 4-Hydroxyphenylacetate + NADPH + H+ (R02697, EC 1.2.1.5). Catalysed by aldehyde dehydrogenase (NAD(P)+): aldh3b4, aldh3b1.
- L-Tyrosine => Dopaquinone. 3,4-Dihydroxy-L-phenylalanine + L-Tyrosine + Oxygen <=> Dopaquinone + 3,4-Dihydroxy-L-phenylalanine + H2O (R02078, EC 1.14.18.1). Catalysed by tyrosinase: tyr.
- 3-(4-Hydroxyphenyl)pyruvate <=> 2-Hydroxy-3-(4-hydroxyphenyl)propenoate (R03342, EC 5.3.2.1). Catalysed by phenylpyruvate tautomerase: mif (128445999).
- Dopamine => 3,4-Dihydroxyphenylacetaldehyde. Dopamine + H2O + Oxygen <=> 3,4-Dihydroxyphenylacetaldehyde + Ammonia + Hydrogen peroxide (R04300, EC 1.4.3.4). Catalysed by monoamine oxidase: si:ch211-127i16.2, maoa.
- Dopamine => 3-Methoxytyramine. S-Adenosyl-L-methionine + Dopamine <=> S-Adenosyl-L-homocysteine + 3-Methoxytyramine (R04301, EC 2.1.1.6). Catalysed by catechol O-methyltransferase: tomt, 128446128, comtb.
- 3-Methoxytyramine => 3-Methoxy-4-hydroxyphenylacetaldehyde. 3-Methoxytyramine + H2O + Oxygen <=> 3-Methoxy-4-hydroxyphenylacetaldehyde + Hydrogen peroxide + Ammonia (R04890, EC 1.4.3.4). Catalysed by monoamine oxidase: si:ch211-127i16.2, maoa.
- 3-Methoxy-4-hydroxyphenylacetaldehyde => Homovanillate. 3-Methoxy-4-hydroxyphenylacetaldehyde + NAD+ + H2O <=> Homovanillate + NADH + H+ (R04888, EC 1.2.1.5). Catalysed by aldehyde dehydrogenase (NAD(P)+): aldh3b4, aldh3b1.
- 3-Methoxy-4-hydroxyphenylacetaldehyde => Homovanillate. 3-Methoxy-4-hydroxyphenylacetaldehyde + NADP+ + H2O <=> Homovanillate + NADPH + H+ (R04889, EC 1.2.1.5). Catalysed by aldehyde dehydrogenase (NAD(P)+): aldh3b4, aldh3b1.
- L-Noradrenaline => 3,4-Dihydroxymandelaldehyde. L-Noradrenaline + H2O + Oxygen <=> 3,4-Dihydroxymandelaldehyde + Ammonia + Hydrogen peroxide (R02532, EC 1.4.3.4). Catalysed by monoamine oxidase: si:ch211-127i16.2, maoa.
- 3,4-Dihydroxymandelaldehyde <=> 3,4-Dihydroxymandelate. 3,4-Dihydroxymandelaldehyde + NAD+ + H2O <=> 3,4-Dihydroxymandelate + NADH + H+ (R04882, EC 1.2.1.5). Catalysed by aldehyde dehydrogenase (NAD(P)+): aldh3b4, aldh3b1.
- 3,4-Dihydroxymandelate <=> 3-Methoxy-4-hydroxymandelate. S-Adenosyl-L-methionine + 3,4-Dihydroxymandelate <=> S-Adenosyl-L-homocysteine + 3-Methoxy-4-hydroxymandelate (R04887, EC 2.1.1.6). Catalysed by catechol O-methyltransferase: tomt, 128446128, comtb.
- 3,4-Dihydroxymandelaldehyde <=> 3,4-Dihydroxymandelate. 3,4-Dihydroxymandelaldehyde + NADP+ + H2O <=> 3,4-Dihydroxymandelate + NADPH + H+ (R04883, EC 1.2.1.5). Catalysed by aldehyde dehydrogenase (NAD(P)+): aldh3b4, aldh3b1.
- L-Noradrenaline => L-Normetanephrine. S-Adenosyl-L-methionine + L-Noradrenaline <=> S-Adenosyl-L-homocysteine + L-Normetanephrine (R02534, EC 2.1.1.6). Catalysed by catechol O-methyltransferase: tomt, 128446128, comtb.
- L-Normetanephrine => 3-Methoxy-4-hydroxyphenylglycolaldehyde. L-Normetanephrine + H2O + Oxygen <=> 3-Methoxy-4-hydroxyphenylglycolaldehyde + Ammonia + Hydrogen peroxide (R04893, EC 1.4.3.4). Catalysed by monoamine oxidase: si:ch211-127i16.2, maoa.
- 3-Methoxy-4-hydroxyphenylglycolaldehyde => 3-Methoxy-4-hydroxymandelate. 3-Methoxy-4-hydroxyphenylglycolaldehyde + NAD+ + H2O <=> 3-Methoxy-4-hydroxymandelate + NADH + H+ (R04891, EC 1.2.1.5). Catalysed by aldehyde dehydrogenase (NAD(P)+): aldh3b4, aldh3b1.
- 3-Methoxy-4-hydroxyphenylglycolaldehyde => 3-Methoxy-4-hydroxymandelate. 3-Methoxy-4-hydroxyphenylglycolaldehyde + NADP+ + H2O <=> 3-Methoxy-4-hydroxymandelate + NADPH + H+ (R04892, EC 1.2.1.5). Catalysed by aldehyde dehydrogenase (NAD(P)+): aldh3b4, aldh3b1.
- L-Adrenaline => 3,4-Dihydroxymandelaldehyde. L-Adrenaline + H2O + Oxygen <=> 3,4-Dihydroxymandelaldehyde + Methylamine + Hydrogen peroxide (R02919, EC 1.4.3.4). Catalysed by monoamine oxidase: si:ch211-127i16.2, maoa.
- L-Adrenaline => L-Metanephrine. S-Adenosyl-L-methionine + L-Adrenaline <=> S-Adenosyl-L-homocysteine + L-Metanephrine (R02920, EC 2.1.1.6). Catalysed by catechol O-methyltransferase: tomt, 128446128, comtb.
- L-Metanephrine => 3-Methoxy-4-hydroxyphenylglycolaldehyde. L-Metanephrine + H2O + Oxygen <=> 3-Methoxy-4-hydroxyphenylglycolaldehyde + Hydrogen peroxide + Methylamine (R04894, EC 1.4.3.4). Catalysed by monoamine oxidase: si:ch211-127i16.2, maoa.
- 3,4-Dihydroxyphenylethyleneglycol <=> 3,4-Dihydroxymandelaldehyde. 3,4-Dihydroxyphenylethyleneglycol + NAD+ <=> 3,4-Dihydroxymandelaldehyde + NADH + H+ (R04880, EC 1.1.1.1). Catalysed by S-(hydroxymethyl)glutathione dehydrogenase / alcohol dehydrogenase: 128446143, 128450433, 128450526.
- 3,4-Dihydroxyphenylethyleneglycol => 3-Methoxy-4-hydroxyphenylethyleneglycol. S-Adenosyl-L-methionine + 3,4-Dihydroxyphenylethyleneglycol <=> S-Adenosyl-L-homocysteine + 3-Methoxy-4-hydroxyphenylethyleneglycol (R04881, EC 2.1.1.6). Catalysed by catechol O-methyltransferase: tomt, 128446128, comtb.

Modules complete in this genome
- Thyroid hormone biosynthesis, tyrosine => triiodothyronine/thyroxine (M00043)
- Catecholamine biosynthesis, tyrosine => dopamine => noradrenaline => adrenaline (M00042)
- Tyrosine degradation, tyrosine => homogentisate (M00044)
